Phytohormone action > signalling peptides > NCRP (non-cysteine-rich-peptide) category > CLE-peptide activity
Spirodela polyrhiza, MapMan bin assignment (MapMan store resource 545)

Identifier: 11.10.1.10
Parent bin: Phytohormone action > signalling peptides > NCRP (non-cysteine-rich-peptide) category
Child terms with annotated genes: Phytohormone action > signalling peptides > NCRP (non-cysteine-rich-peptide) category > CLE-peptide activity > CLE-precursor polypeptide (7)

Phytohormone action > signalling peptides > NCRP (non-cysteine-rich-peptide) category > CLE-peptide activity > CLE-precursor polypeptide (7):
- spipo1g0035800
- spipo26g0020700
- spipo2g0088900
- spipo4g0107800
- spipo5g0004200
- spipo8g0047600
- spipo8g0047700
